Organism: Secale cereale
Source: MapMan bin assignment (PLAZA 5.0)

Catalytic component (3):
GWHGASIY037715, GWHGASIY038112, GWHGASIY008537

Membrane-anchor component (2):
GWHGASIY032518, GWHGASIY032521

MapMan bin: Protein modification > glycosylation > N-linked glycosylation > dolichol-phosphate-linked oligosaccharide precursor assembly > ALG13-ALG14 UDP-N-acetylglucosamine transferase heterodimer
Identifier: 18.1.1.4.2
Parent bin: Protein modification > glycosylation > N-linked glycosylation > dolichol-phosphate-linked oligosaccharide precursor assembly
Child terms with annotated genes: Protein modification > glycosylation > N-linked glycosylation > dolichol-phosphate-linked oligosaccharide precursor assembly > ALG13-ALG14 UDP-N-acetylglucosamine transferase heterodimer > catalytic component ALG13 (3); Protein modification > glycosylation > N-linked glycosylation > dolichol-phosphate-linked oligosaccharide precursor assembly > ALG13-ALG14 UDP-N-acetylglucosamine transferase heterodimer > membrane-anchor component ALG14 (2)
